(R)-pantothenate biosynthesis in Beijerinckia indica subsp. indica ATCC 9039

Class: Cofactor biosynthesis. Proteins placed by automatic annotation (unreviewed entries).

Sub-pathway: (R)-pantothenate from (R)-pantoate and beta-alanine
Step 1 of 1: pantoate--beta-alanine ligase (AMP-forming) (EC 6.3.2.1). Genes: panC (Bind_1321, B2IK29)
  (R)-pantoate + beta-alanine + ATP = (R)-pantothenate + AMP + diphosphate + H(+) [RHEA:10912]
